One subsystem of EMBL GEMs Methylocapsa acidiphila B2, a genome-scale metabolic model of Methylocapsa acidiphila B2: 43 reactions and 39 genes.
The model file names no subsystems; reactions are grouped by the subsystem or pathway that their identifiers have in BiGG, VMH, KEGG or MetaCyc, so a group may be only a fragment of its pathway.

1. 4-hydroxy-L-threonine transport
   4-Hydroxy-L-threonine [extracellular space] <-> 4-Hydroxy-L-threonine [periplasm]
   Genes: WP_026606898.1

2. Acetoin transport via ABC system
   ATP [cytosol] + H2O [cytosol] + R Acetoin [extracellular space] -> ADP [cytosol] + H+ [cytosol] + Phosphate [cytosol] + R Acetoin [cytosol]

3. Adenosine transport in via proton symport
   Adenosine [extracellular space] + H+ [extracellular space] -> Adenosine [cytosol] + H+ [cytosol]
   Genes: WP_026607631.1

4. Calcium transport inout via proton antiporter
   Calcium [cytosol] + H+ [extracellular space] <-> H+ [cytosol] + Calcium [extracellular space]

5. Cadmium transport out via ABC system, EC 3.6.3.46
   ATP [cytosol] + Cadmium [cytosol] + H2O [cytosol] -> ADP [cytosol] + H+ [cytosol] + Phosphate [cytosol] + Cadmium [extracellular space]
   Genes: WP_084143392.1

6. Cadminum transport out via antiport
   Cadmium [cytosol] + H+ [extracellular space] + Potassium [extracellular space] -> H+ [cytosol] + Potassium [cytosol] + Cadmium [extracellular space]
   Genes: WP_026607953.1

7. Choline sulfate transport in via ABC system
   ATP [cytosol] + H2O [cytosol] + Choline sulfate [extracellular space] -> ADP [cytosol] + H+ [cytosol] + Phosphate [cytosol] + Choline sulfate [cytosol]

8. Citrate transport via acetate antiport
   Acetate [cytosol] + Citrate [extracellular space] -> Citrate [cytosol] + Acetate [extracellular space]

9. Cobalt (Co+2) transport via diffusion (extracellular to cytoplasm)
   Co2+ [cytosol] <-> Co2+ [extracellular space]

10. Chromate transport out via proton antiport
   H+ [extracellular space] + Chromate [cytosol] -> H+ [cytosol] + Chromate [extracellular space]
   Genes: WP_051335413.1

11. Cytidine transport in via proton symport
   Cytidine [extracellular space] + H+ [extracellular space] -> Cytidine [cytosol] + H+ [cytosol]
   Genes: WP_026607631.1

12. Diacetyl transport out via proton antiport
   H+ [extracellular space] + Diacetyl [cytosol] -> H+ [cytosol] + Diacetyl [extracellular space]

13. Dextrin transport in via proton symport
   H+ [extracellular space] + Dextrin [extracellular space] -> H+ [cytosol] + Dextrin [cytosol]

14. 1-deoxy-d-xyluose transport
   1-deoxy-D-xylulose [extracellular space] <-> 1-deoxy-D-xylulose [periplasm]
   Genes: WP_026606898.1

15. Iron (II) transport via ABC system
   ATP [cytosol] + H2O [cytosol] + Fe2+ [extracellular space] -> ADP [cytosol] + Fe2+ [cytosol] + H+ [cytosol] + Phosphate [cytosol]
   Genes: WP_026608047.1

16. Iron (III) transport via ABC system, EC 3.6.3.30
   ATP [cytosol] + H2O [cytosol] + Fe3+ [extracellular space] -> ADP [cytosol] + Fe3+ [cytosol] + H+ [cytosol] + Phosphate [cytosol]
   Genes: WP_051335354.1 and WP_084143433.1 and WP_084143895.1

17. D-fructose transport via PEP:Pyr PTS
   Phosphoenolpyruvate [cytosol] + D-Fructose [extracellular space] -> D-Fructose 1-phosphate [cytosol] + Pyruvate [cytosol]
   Genes: WP_026605735.1 or (WP_026605735.1 and WP_026607196.1 and WP_051335432.1)

18. Glycine transport via ABC system
   ATP [cytosol] + H2O [cytosol] + Glycine [periplasm] -> ADP [cytosol] + Glycine [cytosol] + H+ [cytosol] + Phosphate [cytosol]
   Genes: WP_026608286.1 and WP_026608287.1 and WP_026608288.1 and WP_036255729.1

19. Glycine betaine transport via proton symport, reversible
   Glycine betaine [extracellular space] + H+ [extracellular space] <-> Glycine betaine [cytosol] + H+ [cytosol]

20. Potassium ABC transporter, EC 3.6.3.12
   ATP [cytosol] + H2O [cytosol] + Potassium [extracellular space] -> ADP [cytosol] + H+ [cytosol] + Potassium [cytosol] + Phosphate [cytosol]
   Genes: WP_026605828.1 and WP_026605829.1 and WP_084143889.1

21. MALTHPabc
   ATP [cytosol] + H2O [cytosol] + Maltoheptaose [extracellular space] -> ADP [cytosol] + H+ [cytosol] + Maltoheptaose [cytosol] + Phosphate [cytosol]

22. Malate transport via diffusion (periplasm to cytosol)
   H+ [periplasm] + L-Malate [periplasm] <-> H+ [cytosol] + L-Malate [cytosol]

23. Magnesium transport in/out via permease (no H+)
   Magnesium [extracellular space] -> Magnesium [cytosol]
   Genes: WP_084143448.1

24. Manganese transport in via proton symport
   H+ [extracellular space] + Mn2+ [extracellular space] -> H+ [cytosol] + Mn2+ [cytosol]
   Genes: WP_026608269.1

25. Methanesulfonate transport via ABC system
   ATP [cytosol] + H2O [cytosol] + Methanesulfonate [extracellular space] -> ADP [cytosol] + H+ [cytosol] + Methanesulfonate [cytosol] + Phosphate [cytosol]
   Genes: WP_026606057.1 and WP_026606776.1 and WP_084143749.1

26. Nitrate transport in via proton symport
   H+ [extracellular space] + Nitrate [extracellular space] -> H+ [cytosol] + Nitrate [cytosol]
   Genes: WP_026608028.1

27. O-antigen unit (O5) translocase
   H+ [periplasm] + Undecaprenyl diphosphate galactose-rhamnose-mannose-abequose-acetyl [cytosol] -> H+ [cytosol] + Undecaprenyl diphosphate galactose-rhamnose-mannose-abequose-acetyl [periplasm]

28. O-antigen unit (O5) translocase
   Undecaprenyl diphosphate galactose-rhamnose-mannose-abequose-acetyl [periplasm] -> Undecaprenyl diphosphate galactose-rhamnose-mannose-abequose-acetyl [extracellular space]

29. PACt2r
   H+ [extracellular space] + Phenylacetic acid [extracellular space] <-> H+ [cytosol] + Phenylacetic acid [cytosol]

30. Phosphate transport via ABC system, EC 3.6.3.27
   ATP [cytosol] + H2O [cytosol] + Phosphate [extracellular space] -> ADP [cytosol] + H+ [cytosol] + 2 Phosphate [cytosol]
   Genes: WP_026607357.1 and WP_026607358.1 and WP_026607359.1 and WP_084143986.1

31. Phosphate transport in/out via three Na+ symporter
   3 Sodium [extracellular space] + Phosphate [extracellular space] -> 3 Sodium [cytosol] + Phosphate [cytosol]

32. Putrescine transport via ABC system, EC 3.6.3.31
   ATP [cytosol] + H2O [cytosol] + Putrescine [extracellular space] -> ADP [cytosol] + H+ [cytosol] + Phosphate [cytosol] + Putrescine [cytosol]
   Genes: WP_026607622.1 and WP_026607623.1 and WP_036255678.1 and WP_051335598.1

33. Sulfate transport in via proton symport
   H+ [extracellular space] + Sulfate [extracellular space] -> H+ [cytosol] + Sulfate [cytosol]
   Genes: WP_026608007.1 or WP_036255551.1

34. Sulfur diffusion
   Sulfur [extracellular space] <-> Sulfur [cytosol]
   Genes: none (spontaneous)

35. Sulfate transport via ABC system, EC 3.6.3.25
   ATP [cytosol] + H2O [cytosol] + Sulfate [extracellular space] -> ADP [cytosol] + H+ [cytosol] + Phosphate [cytosol] + Sulfate [cytosol]
   Genes: WP_036255551.1

36. Taurine transport via ABC system, EC 3.6.3.36
   ATP [cytosol] + H2O [cytosol] + Taurine [extracellular space] -> ADP [cytosol] + H+ [cytosol] + Phosphate [cytosol] + Taurine [cytosol]
   Genes: (WP_026606057.1 and WP_026606776.1 and WP_084143749.1) or (WP_026608017.1 and WP_051335657.1 and WP_084143749.1)

37. Thymidine transport in via proton symport
   H+ [extracellular space] + Thymidine [extracellular space] -> H+ [cytosol] + Thymidine [cytosol]
   Genes: WP_026607631.1

38. Trehalose transport via PEP:Pyr PTS, EC 2.7.1.69
   Phosphoenolpyruvate [cytosol] + Trehalose [extracellular space] -> Pyruvate [cytosol] + Alpha,alpha'-Trehalose 6-phosphate [cytosol]

39. Thiosulfate transport via ABC system, EC 3.6.3.25
   ATP [cytosol] + H2O [cytosol] + Thiosulfate [extracellular space] -> ADP [cytosol] + H+ [cytosol] + Phosphate [cytosol] + Thiosulfate [cytosol]
   Genes: WP_036255551.1

40. Citrate transport in via Zn complex
   Citrate [extracellular space] + H+ [extracellular space] + Zinc [extracellular space] -> Citrate [cytosol] + H+ [cytosol] + Zinc [cytosol]

41. Zinc transport out via antiport
   Zinc [cytosol] + H+ [extracellular space] + Potassium [extracellular space] -> H+ [cytosol] + Potassium [cytosol] + Zinc [extracellular space]
   Genes: WP_026607953.1

42. Copper transport via ABC system, EC 3.6.3.4
   ATP [cytosol] + H2O [cytosol] + Cu2+ [extracellular space] -> ADP [cytosol] + Cu2+ [cytosol] + H+ [cytosol] + Phosphate [cytosol]

43. Copper export via ATPase, EC 3.6.3.4
   ATP [cytosol] + Cu2+ [cytosol] + H2O [cytosol] -> ADP [cytosol] + H+ [cytosol] + Phosphate [cytosol] + Cu2+ [extracellular space]
   Genes: WP_026607959.1 or WP_036255575.1

Genes: WP_026606898.1, WP_026607631.1, WP_084143392.1, WP_026607953.1, WP_051335413.1, WP_026607959.1, WP_036255575.1, WP_026608047.1, WP_051335354.1, WP_084143433.1, WP_084143895.1, WP_026605735.1, WP_026607196.1, WP_051335432.1, WP_026608286.1, WP_026608287.1, WP_026608288.1, WP_036255729.1, WP_026605828.1, WP_026605829.1, WP_084143889.1, WP_084143448.1, WP_026608269.1, WP_026606057.1, WP_026606776.1, WP_084143749.1, WP_026608028.1, WP_026607357.1, WP_026607358.1, WP_026607359.1, WP_084143986.1, WP_026607622.1, WP_026607623.1, WP_036255678.1, WP_051335598.1, WP_026608007.1, WP_036255551.1, WP_026608017.1, WP_051335657.1

Subsystem: Transport